Alpha-ribazole biosynthesis in Porphyromonas macacae

Class: Nucleoside biosynthesis. Proteins placed by automatic annotation (unreviewed entries).

Sub-pathway: alpha-ribazole from 5,6-dimethylbenzimidazole
Step 1 of 2: nicotinate-nucleotide--dimethylbenzimidazole phosphoribosyltransferase (EC 2.4.2.21). Genes: cobT (HQ47_02915, A0A0A2EB94)
  5,6-dimethylbenzimidazole + nicotinate beta-D-ribonucleotide = alpha-ribazole 5'-phosphate + nicotinate + H(+) [RHEA:11196]
